Pathway: Alzheimer disease - Neomonachus schauinslandi (Hawaiian monk seal) (part 1 of 2)
KEGG pathway nsu05010
Organism: Neomonachus schauinslandi (Hawaiian monk seal) (Eukaryotes > Animals > Mammals > Carnivora)
Derived from the reference map by orthology, which does not show that the pathway is active here.
Class: Human Diseases > Neurodegenerative disease

Alzheimer disease (AD) is a chronic disorder that slowly destroys neurons and causes serious cognitive disability. AD is associated with senile plaques and neurofibrillary tangles (NFTs). Amyloid-beta (Abeta), a major component of senile plaques, has various pathological effects on cell and organelle function. To date genetic studies have revealed four genes that may be linked to autosomal dominant or familial early onset AD (FAD). These four genes include: amyloid precursor protein (APP), presenilin 1 (PS1), presenilin 2 (PS2) and apolipoprotein E (ApoE). All mutations associated with APP and PS proteins can lead to an increase in the production of Abeta peptides, specfically the more amyloidogenic form, Abeta42. It was proposed that Abeta form Ca2+ permeable pores and bind to and modulate multiple synaptic proteins, including NMDAR, mGluR5 and VGCC, leading to the overfilling of neurons with calcium ions. Consequently, cellular Ca2+ disruptions will lead to neuronal apoptosis, autophagy deficits, mitochondrial abnormality, defective neurotransmission, impaired synaptic plasticity and neurodegeneration in AD. FAD-linked PS1 mutation downregulates the unfolded protein response and leads to vulnerability to ER stress.

Interactions and regulation (reference wiring, genes placed by orthology)
- Key: -> activation, -| inhibition, => induced expression, =| repressed expression, --- binding, -+- dissociation, ..> indirect effect, -/- lost interaction, ... state change.
- APP --- NAE1; APBB1
- APP -| GAPDH group (GAPDH, 110569916 [GAPDH], 110571646 [GAPDH], 110575364 [GAPDH], 110576815 [GAPDH], 110590663 [GAPDH], 123323281 [GAPDH])
- MAPT -| NDUFV1 group (NDUFV1, NDUFV2, NDUFV3, NDUFA1, NDUFA2, NDUFA3, COXFA4L2, COXFA4, NDUFA5, NDUFA6, NDUFA7, NDUFA8, NDUFA9, NDUFA10, NDUFAB1, NDUFA11, NDUFA12, NDUFA13, NDUFB1, NDUFB2, NDUFB3, NDUFB4, NDUFB5, NDUFB6, NDUFB7, NDUFB8, NDUFB9, NDUFB11, NDUFS1, NDUFS2, NDUFS3, NDUFS4, NDUFS5, NDUFS6, NDUFS7, NDUFS8, NDUFC1, NDUFC2, 110571899 [NDUFA1], 110572549 [NDUFA1], 110582412 [NDUFA1], 110584754 [NDUFA1], 110592684 [NDUFA1], 110591967 [NDUFA2], 110570654 [NDUFA3], 110579713 [NDUFA3], 110582963 [NDUFA3], 110586292 [NDUFA3], 110593497 [NDUFA3], 110575375 [NDUFA4], 110577241 [NDUFA4], 110581310 [NDUFA4], 110581959 [NDUFA4], 110582576 [NDUFA4], 110586505 [NDUFA4], 110588141 [NDUFA4], 110589627 [NDUFA4], 110583500 [NDUFA5], 110591111 [NDUFA5], 110584080 [NDUFA8], 110590930 [NDUFA8], 110586873 [NDUFA12], 123323387 [NDUFB1], 123323596 [NDUFB1], 123324034 [NDUFB1], 123324583 [NDUFB1], 123324840 [NDUFB1], 123325710 [NDUFB1], 110592724 [NDUFB4], 110584316 [NDUFB9], 110587978 [NDUFB10], 123323649 [NDUFB10], 110570042 [NDUFS4], 110580048 [NDUFS4], 110586743 [NDUFS5], 110591634 [NDUFS5], 110570505 [NDUFC1], 110572508 [NDUFC1], 110589489 [NDUFC1])
- Manganese(2+) -| SDHA group (SDHA, SDHB, SDHC, SDHD, 110582689 [SDHC])
- RTN3/RTN4 -| BACE1/BACE2
- Hg -| MME
- the complex of APOE + LPL -> LRP1
- Amyloid beta protein 40/Amyloid beta protein 42 -> PPID/110570304 [PPID]
- Amyloid beta protein 40/Amyloid beta protein 42 -| COX7A2L group (COX7A2L, 110575607 [COX4], 110579539 [COX4], 110586371 [COX4], 110589382 [COX4], 110594193 [COX4], 110583791 [COX5A], 110574024 [COX5B], 110590484 [COX5B], 110578665 [COX6A], 110580218 [COX6A], 110585318 [COX6A], 110585549 [COX6A], 110585947 [COX6A], 110589771 [COX6A], 110592483 [COX6A], 110573684 [COX6B], 110583483 [COX6B], 110590161 [COX6B], 110591870 [COX6B], 110585078 [COX6C], 110593289 [COX6C], 110583520 [COX7A], 110590162 [COX7A], 110592553 [COX7A], 110578761 [COX7B], 110590872 [COX7B], 110578029 [COX7C], 110584241 [COX7C], 110589106 [COX7C], 110575931 [COX8], 110576915 [COX8], 110589450 [COX8], 110590815 [COX8]); HSD17B10
- PPID/110570304 [PPID] -> VDAC1 group (VDAC1, VDAC2, VDAC3, SLC25A6, SLC25A31, SLC25A5, SLC25A4, PPIF, 110594300 [VDAC1], 110577984 [VDAC2], 110584101 [SLC25A4S], 110592115 [SLC25A4S])
- 110575385 [CYC] group (110575385 [CYC], 110579961 [CYC], 110592054 [CYC], 110594255 [CYC]) -> CASP9
- CASP9 -> CASP3
- Amyloid beta protein 40/Amyloid beta protein 42 -> FAS/TNFRSF1A; CHRM1 group (CHRM1, CHRM3, CHRM5, GRM5); AGER; GRIN1 group (GRIN1, GRIN2A, GRIN2B, GRIN2C, GRIN2D); CACNA1C group (CACNA1C, CACNA1D, CACNA1F, CACNA1S); 110572244 [CHRNA7]
- Amyloid beta protein 40/Amyloid beta protein 42 -> DKK4/DKK2/DKK1 (indirect effect)
- CHRM1 group -> 110579709 [GNAQ]
- 110579709 [GNAQ] -> PLCB3 group (PLCB3, PLCB1, PLCB4, PLCB2)
- PLCB3 group -> D-myo-Inositol 1,4,5-trisphosphate
- D-myo-Inositol 1,4,5-trisphosphate -> ITPR1/ITPR2/ITPR3
- FAS/TNFRSF1A -> FADD
- FADD -> CASP8
- CASP8 -> BID; CASP3
- DKK4/DKK2/DKK1 -| WNT1 group (WNT1, WNT2B, WNT2, WNT3, WNT4, WNT5B, WNT5A, WNT6, WNT7B, WNT7A, WNT8B, WNT8A, WNT9B, WNT9A, WNT10A, WNT10B, WNT11, WNT16)
- WNT1 group -> the complex of LRP5/LRP6 + FZD1 group (FZD1, FZD7, FZD2, FZD3, FZD4, FZD8, FZD5, FZD6, FZD10, FZD9)
- the complex of LRP5/LRP6 + FZD1 group -> DVL1/DVL3/DVL2
- DVL1/DVL3/DVL2 -| GSK3B
- GSK3B -> MAPT (phosphorylation)
- GSK3B -| CTNNB1 (phosphorylation)
- MAPT -| TUBA8 group (TUBA8, TUBAL3, TUBA1C, 110574076 [TUBA], 110577330 [TUBA], 110578348 [TUBA], 110578349 [TUBA], 110579927 [TUBA], 110593537 [TUBA], 110593538 [TUBA], 110593609 [TUBA]); TUBB1 group (TUBB1, TUBB6, TUBB4B, TUBB, TUBB2A, TUBB4A, 110586834 [TUBB], 110593715 [TUBB])
- AGER -> NOX1/CYBB/NOX4; HRAS group (HRAS, KRAS, NRAS, 123323805 [HRAS])
- HRAS group -> ARAF/BRAF/RAF1
- ARAF/BRAF/RAF1 -> MAP2K1/MAP2K2 (phosphorylation)
- MAP2K1/MAP2K2 -> MAPK1/MAPK3 (phosphorylation)
- NOX1/CYBB/NOX4 -> Superoxide
- Superoxide -> RELA/NFKB1
- RELA/NFKB1 => NOS2; PTGS2; TNF; IL6; IL1A/IL1B; CSF1
- Calcium cation -> PPP3CA group (PPP3CA, PPP3CC, PPP3CB, PPP3R2, PPP3R1); NOS1; CAPN1/CAPN2; CALM1 group (CALM1, CALM3, CALML6, CALML4, CALML5, CALM2, 110580773 [CALM], 110586587 [CALM], 110592076 [CALM], 110592156 [CALM], 110592210 [CALM])
- Calcium cation -> MAPK1/MAPK3 (indirect effect)
- MAPK1/MAPK3 -> CASP3
- CALM1 group -> PPP3CA group
- PPP3CA group -> BAD (dephosphorylation)
- PPP3CA group -> GSK3B
- GSK3B -> ARAF/BRAF/RAF1; MAP2K1/MAP2K2 (phosphorylation)
- NOS1 -> Nitric oxide
- CAPN1/CAPN2 -> CDK5R1
- PSEN1/PSEN2 -> RYR3; ITPR1/ITPR2/ITPR3
- PSEN1/PSEN2 -| EIF2AK3; ERN1
- PSEN1/PSEN2 -| ATF6 (indirect effect)
- EIF2AK3 -> EIF2S1
- EIF2S1 -> ATF4
- ATF4 => DDIT3
- ERN1 -> XBP1
- ERN1 --- TRAF2
- TRAF2 -> MAP3K5
- MAP3K5 -> MAP2K7 (phosphorylation)
- MAP2K7 -> MAPK9/MAPK8/MAPK10 (phosphorylation)
- ATF6 => XBP1; DDIT3
- Amyloid beta protein 40/Amyloid beta protein 42 -| the complex of PSMA2 group (PSMA2, PSMA4, PSMA7, PSMA8, PSMA5, PSMA1, PSMA3, PSMB6, PSMB7, PSMB3, PSMB2, PSMB1, PSMB4, 110575558 [PSMA6], 110586922 [PSMA6], 110585398 [PSMA2], 110574051 [PSMA1], 110580904 [PSMA1], 110590740 [PSMA1], 110590831 [PSMA1], 123324042 [PSMA1]) + PSMC2 group (PSMC2, PSMC1, PSMC4, PSMC6, PSMC3, PSMC5, PSMD2, PSMD1, PSMD3, PSMD9, PSMD12, PSMD11, PSMD6, PSMD7, PSMD13, PSMD4, PSMD14, PSMD8, ADRM1, SEM1, 110570779 [PSMC2], 110583235 [PSMC1], 110578730 [PSMC6], 110589248 [PSMD6], 110583668 [SHFM1])
- 110586231 [CASP12] -> CASP3
- Zinc cation -> GSK3B
- Amyloid beta protein 40/Amyloid beta protein 42 -> MAP3K5
- Fe2+ -> CDK5
- CDK5 -> GSK3B
- CDK5 -> MAPT (phosphorylation)
- CDK5R1 -> MAPT (phosphorylation)
- CASP3 -> MAPT
- CASP7 -> MAPT
- PSEN1 -> GSK3B
- GSK3B -| KIF5B group (KIF5B, KIF5A, KIF5C, KLC1, KLC3, KLC2, KLC4) (phosphorylation)
- [Protein]-N(epsilon)-(carboxymethyl)lysine/[Protein]-N(epsilon)-(carboxyethyl)lysine/[Protein]-pyrraline -> AGER
- AMBRA1 -> BECN1/BECN2 (phosphorylation)
- TNF -> TNFRSF1A
- INS -> INSR
- INSR -> IRS1 group (IRS1, IRS2, IRS4, 110571849 [IRS3]) (phosphorylation)
- IRS1 group -> PIK3CB group (PIK3CB, PIK3CD, PIK3CA, PIK3R2, PIK3R1, 110575009 [PIK3R1_2_3])
- PIK3CB group -> Phosphatidylinositol-3,4,5-trisphosphate
- Phosphatidylinositol-3,4,5-trisphosphate -> AKT1/AKT3/AKT2
- EIF2AK2 -| IRS1 group (phosphorylation)
- MAPK9/MAPK8/MAPK10 -| IRS1 group (phosphorylation)
- CHUK/IKBKB/IKBKG -| IRS1 group (phosphorylation)
- MTOR -| the complex of ULK1/ULK2 + ATG13 + RB1CC1 + ATG101 (phosphorylation)
- the complex of BECN1/BECN2 + PIK3R4 + PIK3C3 + ATG14 + NRBF2 -> 1-Phosphatidyl-1D-myo-inositol 3-phosphate
- 1-Phosphatidyl-1D-myo-inositol 3-phosphate -> WIPI1/WIPI2
- ATG2B/ATG2A --- WIPI1/WIPI2

Genes
- 110569916: glyceraldehyde-3-phosphate dehydrogenase isoform X1 [K00134; EC 1.2.1.12]
- 110571646: glyceraldehyde-3-phosphate dehydrogenase-like [K00134; EC 1.2.1.12]
- 110575364: glyceraldehyde-3-phosphate dehydrogenase-like [K00134; EC 1.2.1.12]
- 110576815: glyceraldehyde-3-phosphate dehydrogenase-like [K00134; EC 1.2.1.12]
- GAPDH (110581083): glyceraldehyde-3-phosphate dehydrogenase [K00134; EC 1.2.1.12]
- 110590663: glyceraldehyde-3-phosphate dehydrogenase-like [K00134; EC 1.2.1.12]
- 123323281: glyceraldehyde-3-phosphate dehydrogenase-like isoform X1 [K00134; EC 1.2.1.12]
- WNT2B (110580388): protein Wnt-2b [K00182]
- WNT2 (110588994): protein Wnt-2 [K00182]
- SDHA (110577684): succinate dehydrogenase [ubiquinone] flavoprotein subunit, mitochondrial isoform X1 [K00234; EC 1.3.5.1]
- SDHB (110575148): succinate dehydrogenase [ubiquinone] iron-sulfur subunit, mitochondrial isoform X1 [K00235; EC 1.3.5.1]
- SDHC (110573521): succinate dehydrogenase cytochrome b560 subunit, mitochondrial isoform X1 [K00236]
- 110582689: succinate dehydrogenase (ubiquinone) cytochrome b560 subunit [K00236]
- SDHD (110586328): succinate dehydrogenase [ubiquinone] cytochrome b small subunit, mitochondrial isoform X1 [K00237]
- WNT3 (110570451): proto-oncogene Wnt-3 isoform X1 [K00312]
- WNT4 (110575377): protein Wnt-4 [K00408]
- 110590331: ubiquinol-cytochrome c reductase iron-sulfur subunit [K00411; EC 7.1.1.8]
- 110578997: ubiquinol-cytochrome c reductase cytochrome c1 subunit [K00413]
- 110577574: ubiquinol-cytochrome c reductase core subunit 1 [K00414]
- 110577487: ubiquinol-cytochrome c reductase core subunit 2 [K00415]
- 110575016: ubiquinol-cytochrome c reductase subunit 6 [K00416]
- 110576985: ubiquinol-cytochrome c reductase subunit 7 [K00417]
- 110578709: ubiquinol-cytochrome c reductase subunit 7 [K00417]
- 110579043: ubiquinol-cytochrome c reductase subunit 7 [K00417]
- 110585923: ubiquinol-cytochrome c reductase subunit 7 [K00417]
- 110593661: ubiquinol-cytochrome c reductase subunit 7 [K00417]
- 110574791: ubiquinol-cytochrome c reductase subunit 8 [K00418]
- 110591028: ubiquinol-cytochrome c reductase subunit 8 [K00418]
- 110592411: ubiquinol-cytochrome c reductase subunit 9 [K00419]
- 110593793: ubiquinol-cytochrome c reductase subunit 10 [K00420]
- WNT5B (110580933): protein Wnt-5b [K00444]
- WNT5A (110584850): protein Wnt-5a isoform X1 [K00444]
- WNT6 (110592208): protein Wnt-6 [K00445]
- WNT7B (110578288): protein Wnt-7b [K00572]
- WNT7A (110584915): protein Wnt-7a [K00572]
- WNT8B (110589521): protein Wnt-8b [K00714]
- WNT8A (110591217): protein Wnt-8a [K00714]
- PIK3C3 (110577075): phosphatidylinositol 3-kinase catalytic subunit type 3 [K00914; EC 2.7.1.137]
- PIK3CB (110570825): phosphatidylinositol 4,5-bisphosphate 3-kinase catalytic subunit beta isoform [K00922; EC 2.7.1.153]
- PIK3CD (110575119): phosphatidylinositol 4,5-bisphosphate 3-kinase catalytic subunit delta isoform isoform X1 [K00922; EC 2.7.1.153]
- PIK3CA (110582352): phosphatidylinositol 4,5-bisphosphate 3-kinase catalytic subunit alpha isoform [K00922; EC 2.7.1.153]
- LPL (110588669): lipoprotein lipase [K01059; EC 3.1.1.34]
- WNT9B (110570486): protein Wnt-9b [K01064]
- WNT9A (110584597): protein Wnt-9a [K01064]
- WNT10A (110591938): protein Wnt-10a isoform X1 [K01357]
- WNT10B (110593622): protein Wnt-10b [K01357]
- CAPN1 (110576359): calpain-1 [K01367; EC 3.4.22.52]
- WNT11 (110593438): protein Wnt-11 isoform X1 [K01384]
- MME (110581591): neprilysin [K01389; EC 3.4.24.11]
- IDE (110589591): insulysin [K01408; EC 3.4.24.56]
- WNT16 (110588989): protein Wnt-16 [K01558]
- APC (110590627): adenomatous polyposis coli protein isoform X1 [K02085]
- APC2 (110593901): adenomatous polyposis coli protein 2 isoform X1 [K02085]
- CDK5 (110582988): cyclin-dependent-like kinase 5 isoform X1 [K02090; EC 2.7.11.22]
- CTNNB1 (110569652): catenin beta-1 [K02105]
- ATP5PB (110580551): ATP synthase F(0) complex subunit B1, mitochondrial [K02127]
- ATP5MC2 (110577448): ATP synthase F(0) complex subunit C2, mitochondrial isoform X2 [K02128]
- 110581177: F-type H+-transporting ATPase subunit c [K02128]
- 110582960: F-type H+-transporting ATPase subunit c [K02128]
- 110583089: F-type H+-transporting ATPase subunit c [K02128]
- ATP5MC3 (110591855): ATP synthase F(0) complex subunit C3, mitochondrial [K02128]
- 110592221: F-type H+-transporting ATPase subunit c [K02128]
- ATP5MC1 (110592852): ATP synthase F(0) complex subunit C1, mitochondrial [K02128]
- ATP5PF (110570123): ATP synthase-coupling factor 6, mitochondrial isoform X2 [K02131]
- 110572629: F-type H+-transporting ATPase subunit 6 [K02131]
- 110577120: F-type H+-transporting ATPase subunit 6 [K02131]
- 110579854: F-type H+-transporting ATPase subunit 6 [K02131]
- 110580212: F-type H+-transporting ATPase subunit 6 [K02131]
- 110587929: F-type H+-transporting ATPase subunit 6 [K02131]
- 110587937: F-type H+-transporting ATPase subunit 6 [K02131]
- 110589287: F-type H+-transporting ATPase subunit 6 [K02131]
- 110589650: F-type H+-transporting ATPase subunit 6 [K02131]
- ATP5F1A (110577084): ATP synthase subunit alpha, mitochondrial isoform X1 [K02132]
- ATP5F1B (110577765): ATP synthase subunit beta, mitochondrial [K02133; EC 7.1.2.2]
- ATP5F1D (110593995): ATP synthase subunit delta, mitochondrial [K02134]
- ATP5F1E (110569835): ATP synthase subunit epsilon, mitochondrial [K02135]
- 110573405: F-type H+-transporting ATPase subunit epsilon [K02135]
- 110578633: F-type H+-transporting ATPase subunit gamma [K02136]
- ATP5F1C (110586565): ATP synthase subunit gamma, mitochondrial isoform X1 [K02136]
- ATP5PO (110570015): ATP synthase subunit O, mitochondrial [K02137]
- 110572326: F-type H+-transporting ATPase subunit d [K02138]
- ATP5PD (110572615): ATP synthase subunit d, mitochondrial [K02138]
- 110589959: F-type H+-transporting ATPase subunit d [K02138]
- AXIN1 (110587966): axin-1 isoform X1 [K02157]
- BAD (110575945): bcl2-associated agonist of cell death isoform X1 [K02158]
- DKK4 (110573113): dickkopf 1/2/4 [K02165]
- DKK2 (110575530): dickkopf 1/2/4 [K02165]
- DKK1 (110586034): dickkopf 1/2/4 [K02165]
- CALM1 (110571658): calmodulin-1 [K02183]
- CALM3 (110572919): calmodulin-3 [K02183]
- CALML6 (110575336): calmodulin-like protein 6 [K02183]
- 110580773: calmodulin-A-like [K02183]
- CALML4 (110583920): LOW QUALITY PROTEIN: calmodulin-like protein 4 [K02183]
- CALML5 (110586535): calmodulin-like protein 5 [K02183]
- 110586587: calmodulin-like protein 3 [K02183]
- CALM2 (110590483): calmodulin-2 isoform X1 [K02183]
- 110592076: calmodulin-1-like [K02183]
- 110592156: calmodulin-like [K02183]
- 110592210: calmodulin-1-like [K02183]
- CASP3 (110584089): caspase-3 isoform X1 [K02187; EC 3.4.22.56]
- FZD2 (110573184): frizzled-2 [K02235]
- 110575607: cytochrome c oxidase subunit 4 [K02263]
- 110579539: cytochrome c oxidase subunit 4 [K02263]
- 110586371: cytochrome c oxidase subunit 4 [K02263]
- 110589382: cytochrome c oxidase subunit 4 [K02263]
- 110594193: cytochrome c oxidase subunit 4 [K02263]
- 110583791: cytochrome c oxidase subunit 5a [K02264]
- 110574024: cytochrome c oxidase subunit 5b [K02265]
- 110590484: cytochrome c oxidase subunit 5b [K02265]
- 110578665: cytochrome c oxidase subunit 6a [K02266]
- 110580218: cytochrome c oxidase subunit 6a [K02266]
- 110585318: cytochrome c oxidase subunit 6a [K02266]
- 110585549: cytochrome c oxidase subunit 6a [K02266]
- 110585947: cytochrome c oxidase subunit 6a [K02266]
- 110589771: cytochrome c oxidase subunit 6a [K02266]
- 110592483: cytochrome c oxidase subunit 6a [K02266]
- 110573684: cytochrome c oxidase subunit 6b [K02267]
- 110583483: cytochrome c oxidase subunit 6b [K02267]
- 110590161: cytochrome c oxidase subunit 6b [K02267]
- 110591870: cytochrome c oxidase subunit 6b [K02267]
- 110585078: cytochrome c oxidase subunit 6c [K02268]
- 110593289: cytochrome c oxidase subunit 6c [K02268]
- 110583520: cytochrome c oxidase subunit 7a [K02270]
- COX7A2L (110587283): cytochrome c oxidase subunit 7a [K02270]
- 110590162: cytochrome c oxidase subunit 7a [K02270]
- 110592553: cytochrome c oxidase subunit 7a [K02270]
- 110578761: cytochrome c oxidase subunit 7b [K02271]
- 110590872: cytochrome c oxidase subunit 7b [K02271]
- 110578029: cytochrome c oxidase subunit 7c [K02272]
- 110584241: cytochrome c oxidase subunit 7c [K02272]
- 110589106: cytochrome c oxidase subunit 7c [K02272]
- 110575931: cytochrome c oxidase subunit 8 [K02273]
- 110576915: cytochrome c oxidase subunit 8 [K02273]
- 110589450: cytochrome c oxidase subunit 8 [K02273]
- 110590815: cytochrome c oxidase subunit 8 [K02273]
- FZD3 (110588518): frizzled-3 [K02329]
- DVL1 (110575099): LOW QUALITY PROTEIN: segment polarity protein dishevelled homolog DVL-1 [K02353]
- DVL3 (110582453): segment polarity protein dishevelled homolog DVL-3 isoform X1 [K02353]
- DVL2 (110584453): segment polarity protein dishevelled homolog DVL-2 isoform X1 [K02353]
- FZD4 (110577197): frizzled-4 [K02354]
- FADD (110576065): FAS-associated death domain protein [K02373]
- FZD8 (110578691): LOW QUALITY PROTEIN: frizzled-8 [K02375]
- FZD5 (110592244): frizzled-5 [K02375]
- FZD6 (110578752): frizzled-6 isoform X1 [K02376]
- FZD1 (110579969): frizzled-1 [K02432]
- FZD7 (110591883): frizzled-7 [K02432]
- NFKB1 (110572155): nuclear factor NF-kappa-B p105 subunit isoform X1 [K02580]
- PIK3R2 (110574558): phosphatidylinositol 3-kinase regulatory subunit beta isoform X1 [K02649]
- 110575009: phosphoinositide-3-kinase regulatory subunit alpha/beta/delta [K02649]
- PIK3R1 (110591287): phosphatidylinositol 3-kinase regulatory subunit alpha isoform X1 [K02649]
- 110574051: proteasome subunit alpha type-1-like [K02725; EC 3.4.25.1]
- PSMA1 (110576595): proteasome subunit alpha type-1 [K02725; EC 3.4.25.1]
- 110580904: proteasome subunit alpha type-1-like [K02725; EC 3.4.25.1]
- 110590740: proteasome subunit alpha type-1-like [K02725; EC 3.4.25.1]
- 110590831: proteasome subunit alpha type-1-like [K02725; EC 3.4.25.1]
- 123324042: proteasome subunit alpha type-1 [K02725; EC 3.4.25.1]
- 110585398: 20S proteasome subunit alpha 2 [K02726; EC 3.4.25.1]
- PSMA2 (110592688): 20S proteasome subunit alpha 2 [K02726; EC 3.4.25.1]
- PSMA3 (110590632): 20S proteasome subunit alpha 7 [K02727; EC 3.4.25.1]
- PSMA4 (110572348): 20S proteasome subunit alpha 3 [K02728; EC 3.4.25.1]
- PSMA5 (110580303): 20S proteasome subunit alpha 5 [K02729; EC 3.4.25.1]
- 110575558: LOW QUALITY PROTEIN: proteasome subunit alpha type-6-like [K02730; EC 3.4.25.1]
- 110586922: LOW QUALITY PROTEIN: proteasome subunit alpha type-6-like [K02730; EC 3.4.25.1]
- PSMA7 (110569875): 20S proteasome subunit alpha 4 [K02731; EC 3.4.25.1]
- PSMA8 (110577044): 20S proteasome subunit alpha 4 [K02731; EC 3.4.25.1]
- PSMB1 (110583659): 20S proteasome subunit beta 6 [K02732; EC 3.4.25.1]
- PSMB2 (110574884): 20S proteasome subunit beta 4 [K02734; EC 3.4.25.1]
- PSMB3 (110593265): 20S proteasome subunit beta 3 [K02735; EC 3.4.25.1]
- PSMB4 (110578511): 20S proteasome subunit beta 7 [K02736; EC 3.4.25.1]
- PSMB6 (110584614): 20S proteasome subunit beta 1 [K02738; EC 3.4.25.1]
- PSMB7 (110581343): 20S proteasome subunit beta 2 [K02739; EC 3.4.25.1]
- HRAS (110582206): GTPase HRas isoform X1 [K02833]
- 123323805: GTPase HRas-like [K02833]
- FZD10 (110588325): frizzled-10 [K02842]
- FZD9 (110589803): frizzled-9 [K02842]
- PSMD2 (110582721): 26S proteasome non-ATPase regulatory subunit 2 isoform X1 [K03028]
- PSMD4 (110578588): 26S proteasome non-ATPase regulatory subunit 4 isoform X1 [K03029]
- PSMD14 (110591941): 26S proteasome non-ATPase regulatory subunit 14 [K03030]
- PSMD8 (110590347): 26S proteasome non-ATPase regulatory subunit 8 [K03031]
- PSMD1 (110580709): 26S proteasome non-ATPase regulatory subunit 1 [K03032]
- PSMD3 (110593153): 26S proteasome non-ATPase regulatory subunit 3 [K03033]
- PSMD12 (110570406): 26S proteasome non-ATPase regulatory subunit 12 isoform X1 [K03035]
- PSMD11 (110593275): 26S proteasome non-ATPase regulatory subunit 11 isoform X1 [K03036]
- PSMD6 (110584781): 26S proteasome non-ATPase regulatory subunit 6 isoform X1 [K03037]
- 110589248: LOW QUALITY PROTEIN: 26S proteasome non-ATPase regulatory subunit 6-like [K03037]
- PSMD7 (110592293): 26S proteasome non-ATPase regulatory subunit 7 [K03038]
- PSMD13 (110582255): 26S proteasome non-ATPase regulatory subunit 13 [K03039]
- 110570779: LOW QUALITY PROTEIN: 26S proteasome regulatory subunit 7-like [K03061]
- PSMC2 (110580165): 26S proteasome regulatory subunit 7 [K03061]
- PSMC1 (110571657): 26S proteasome regulatory subunit 4 [K03062]
- 110583235: 26S proteasome regulatory subunit 4-like [K03062]
- PSMC4 (110590075): 26S proteasome regulatory subunit 6B isoform X1 [K03063]
- 110578730: LOW QUALITY PROTEIN: 26S proteasome regulatory subunit 10B-like [K03064]
- PSMC6 (110590601): 26S proteasome regulatory subunit 10B isoform X1 [K03064]
- PSMC3 (110575776): 26S proteasome regulatory subunit 6A isoform X1 [K03065]
- PSMC5 (110570464): 26S proteasome regulatory subunit 8 isoform X1 [K03066]
- LRP5 (110576209): low-density lipoprotein receptor-related protein 5 [K03068]
- LRP6 (110580851): low-density lipoprotein receptor-related protein 6 [K03068]
- 123325104: proto-oncogene FRAT1-like [K03069]
- GSK3B (110582720): glycogen synthase kinase-3 beta isoform X1 [K03083; EC 2.7.11.26]
- CSNK2A1 (110579431): casein kinase II subunit alpha isoform X1 [K03097; EC 2.7.11.1]
- CSNK2A2 (110594262): casein kinase II subunit alpha' [K03097; EC 2.7.11.1]
- CSNK2B (110586820): casein kinase II subunit beta [K03115]
- TNF (110586713): tumor necrosis factor [K03156]
- TNFRSF1A (110580878): tumor necrosis factor receptor superfamily member 1A [K03158]
- TRAF2 (110581233): TNF receptor-associated factor 2 isoform X1 [K03173; EC 2.3.2.27]
- WNT1 (110593633): proto-oncogene Wnt-1 [K03209]
- EIF2S1 (110571604): translation initiation factor 2 subunit 1 [K03237]
- CAPN2 (110571384): calpain-2 catalytic subunit isoform X2 [K03853; EC 3.4.22.53]
- NDUFS1 (110591803): NADH-ubiquinone oxidoreductase 75 kDa subunit, mitochondrial isoform X1 [K03934; EC 7.1.1.2]
- NDUFS2 (110573390): NADH dehydrogenase [ubiquinone] iron-sulfur protein 2, mitochondrial isoform X1 [K03935; EC 7.1.1.2]
- NDUFS3 (110576300): NADH dehydrogenase [ubiquinone] iron-sulfur protein 3, mitochondrial [K03936; EC 7.1.1.2]
